# Sulfur metabolism - Vreelandella alkaliphila
KEGG pathway halk00920
Organism: Vreelandella alkaliphila (Prokaryotes > Bacteria > other Gammaproteobacteria > Vreelandella)
Derived from the reference map by orthology, which does not show that the pathway is active here.
Class: Metabolism > Energy metabolism

## Assimilatory sulfate reduction, sulfate => H2S (module M00176, partly present)
1. Sulfate <=> Adenylyl sulfate. ATP + Sulfate <=> Diphosphate + Adenylyl sulfate (R00529, EC 2.7.7.4). Catalysed by bifunctional enzyme CysN/CysC: CUU95_12730; sulfate adenylyltransferase subunit 1: CUU95_13015; sulfate adenylyltransferase subunit 2: CUU95_12725, CUU95_13010.
2. Adenylyl sulfate => 3'-Phosphoadenylyl sulfate. ATP + Adenylyl sulfate <=> ADP + 3'-Phosphoadenylyl sulfate (R00509, EC 2.7.1.25). Catalysed by bifunctional enzyme CysN/CysC: CUU95_12730.
3. 3'-Phosphoadenylyl sulfate => Sulfite. Thioredoxin + 3'-Phosphoadenylyl sulfate <=> Thioredoxin disulfide + Sulfite + Adenosine 3',5'-bisphosphate (R02021, EC 1.8.4.8). Catalysed by phosphoadenosine phosphosulfate reductase: CUU95_18060.
4. Sulfite <=> Hydrogen sulfide. Hydrogen sulfide + 3 NADP+ + 3 H2O <=> Sulfite + 3 NADPH + 3 H+ (R00858, EC 1.8.1.2). Catalysed by sulfite reductase (NADPH) hemoprotein beta-component: CUU95_15395.

## Further reactions
Thiosulfate => Sulfate. Thiosulfate + 5 H2O + 8 Ferricytochrome c <=> 2 Sulfate + 8 Ferrocytochrome c + 10 H+ (R10151). Catalysed by sulfur-oxidizing protein SoxY: CUU95_07995.
3'-Phosphoadenylyl sulfate => Adenylyl sulfate. 3'-Phosphoadenylyl sulfate + H2O <=> Adenylyl sulfate + Orthophosphate (R00508, EC 3.1.3.7). Catalysed by 3'(2'), 5'-bisphosphate nucleotidase: cysQ (CUU95_12735).

## Other genes on the map
CUU95_00140: sulfate ABC transporter substrate-binding protein [K02048]
cysT (CUU95_00145): sulfate ABC transporter permease subunit CysT [K02046]
cysW (CUU95_00150): sulfate ABC transporter permease subunit CysW [K02047]
CUU95_00155: sulfate ABC transporter ATP-binding protein [K02045; EC 7.3.2.3]
CUU95_12260: cytochrome
